Organism: Avicennia marina
Source: MapMan bin assignment (PLAZA 5.0)

NADH dehydrogenase-like (NDH) complex (32):
MSTRG.11041, MSTRG.11181, MSTRG.11922, MSTRG.12404, MSTRG.12801, MSTRG.1407, MSTRG.16349, MSTRG.16350, MSTRG.17783, MSTRG.18029, MSTRG.18184, MSTRG.18520, MSTRG.18680, MSTRG.19622, MSTRG.19937, MSTRG.21273, MSTRG.2338, MSTRG.23461, MSTRG.25983, MSTRG.26065, MSTRG.2997, MSTRG.308, MSTRG.3797, MSTRG.4087, MSTRG.477,
MSTRG.6887, MSTRG.7616, MSTRG.7617, MSTRG.7712, MSTRG.8025, MSTRG.8763, MSTRG.9621

Non-heme diiron quinol oxidase (1):
MSTRG.16005

MapMan bin: Photosynthesis > photophosphorylation > chlororespiration
Identifier: 1.1.8
Parent bin: Photosynthesis > photophosphorylation
Child terms with annotated genes: Photosynthesis > photophosphorylation > chlororespiration > NADH dehydrogenase-like (NDH) complex (32); Photosynthesis > photophosphorylation > chlororespiration > non-heme diiron quinol oxidase (PTOX) (1)
